Carbohydrate-active enzymes of one genome, by CAZy family (locus or protein name [GenBank protein]).
Glycoside Hydrolases (GH) in 8 proteins; GlycosylTransferases (GT) in 28 proteins; Polysaccharide Lyases (PL) in 3 proteins; Carbohydrate Esterases (CE) in 1 proteins; Auxiliary Activitys (AA) in 2 proteins; Carbohydrate-Binding Modules (CBM) in 5 proteins

GH3
  PN837_004900 (NagZ) [XJJ45769.1]
GH5
  PN837_012650 [XJJ43726.1]
GH23
  PN837_003115 (MltF) [XJJ45419.1]
  PN837_011860 [XJJ43572.1]
  PN837_000850 [XJJ44975.1]
GH23+CBM50
  PN837_007085 [XJJ46197.1]
GH103
  PN837_014270 (MltB) [XJJ44046.1]
GHnc
  PN837_004755 [XJJ45742.1]
GT1
  PN837_013575 [XJJ43909.1]
GT2
  PN837_015550 [XJJ44289.1]
  PN837_009575 [XJJ43120.1]
  PN837_014870 [XJJ44160.1]
  PN837_017390 [XJJ44649.1]
  PN837_014855 [XJJ44157.1]
GT4
  PN837_009005 [XJJ43007.1]
  PN837_009585 [XJJ43122.1]
  PN837_008920 [XJJ42990.1]
  PN837_015540 [XJJ44287.1]
  PN837_013865 [XJJ43967.1]
  PN837_017380 [XJJ44647.1]
  PN837_007015 [XJJ46183.1]
  PN837_017395 [XJJ44650.1]
GT4+GT2+GTnc
  PN837_012960 [XJJ43787.1]
GT9
  PN837_005290 [XJJ45842.1]
  PN837_016570 [XJJ44489.1]
GT19
  PN837_005670 (LpxB) [XJJ45918.1]
GT28
  PN837_006075 (MurG) [XJJ45998.1]
GT30
  PN837_009500 (WaaA) [XJJ43105.1]
GT51
  PN837_015690 (MtgA) [XJJ44317.1]
  PN837_012970 [XJJ43789.1]
  PN837_015420 [XJJ44263.1]
GT116
  PN837_012780 (fragment) [XJJ43752.1]
GT119
  PN837_006080 (FtsW) [XJJ45999.1]
  PN837_014275 (RodA) [XJJ44047.1]
PL1
  PN837_013320 [XJJ43859.1]
  PN837_012900 [XJJ43776.1]
PL9
  PN837_010310 [XJJ43266.1]
CE11
  PN837_006045 (LpxC) [XJJ45992.1]
AA10
  PN837_011350 [XJJ43470.1]
  PN837_011345 [XJJ43469.1]
CBM50
  PN837_009525 [XJJ43110.1]
  PN837_016390 [XJJ44453.1]
  PN837_015815 [XJJ44341.1]
  PN837_008100 (LysM) [XJJ46398.1]

Together, these records describe Marinicella algicola W31.